A KEGG organism pathway
Organism: Anopheles funestus (African malaria mosquito) (Eukaryotes > Animals > Insects > Diptera)
Derived from the reference map by orthology, which does not show that the pathway is active here.

Reaction sequence 1
Step 1: Tetrahydrofolate <=> 5,10-Methylenetetrahydrofolate. 5,10-Methylenetetrahydrofolate + Glycine + H2O <=> Tetrahydrofolate + L-Serine (R00945, EC 2.1.2.1). Catalysed by glycine hydroxymethyltransferase: Shmt (125768413).
Step 2: 5,10-Methylenetetrahydrofolate <=> 5,10-Methenyltetrahydrofolate. 5,10-Methylenetetrahydrofolate + NADP+ <=> 5,10-Methenyltetrahydrofolate + NADPH (R01220, EC 1.5.1.5). Catalysed by methylenetetrahydrofolate dehydrogenase (NADP+) / methenyltetrahydrofolate cyclohydrolase / formyltetrahydrofolate synthetase: pug (125763042). Alternatively: 5,10-Methylenetetrahydrofolate + NAD+ <=> 5,10-Methenyltetrahydrofolate + NADH (R01218, EC 1.5.1.15). Catalysed by methylenetetrahydrofolate dehydrogenase(NAD+) / 5,10-methenyltetrahydrofolate cyclohydrolase: Nmdmc (125771118).
Step 3: 5,10-Methenyltetrahydrofolate <=> 10-Formyltetrahydrofolate. 5,10-Methenyltetrahydrofolate + H2O <=> 10-Formyltetrahydrofolate + H+ (R01655, EC 3.5.4.9). Catalysed by methylenetetrahydrofolate dehydrogenase (NADP+) / methenyltetrahydrofolate cyclohydrolase / formyltetrahydrofolate synthetase: pug; methylenetetrahydrofolate dehydrogenase(NAD+) / 5,10-methenyltetrahydrofolate cyclohydrolase: Nmdmc.
Step 4: 10-Formyltetrahydrofolate <=> Tetrahydrofolate. Tetrahydrofolate + Formate + ATP <=> ADP + Orthophosphate + 10-Formyltetrahydrofolate (R00943, EC 6.3.4.3). Catalysed by methylenetetrahydrofolate dehydrogenase (NADP+) / methenyltetrahydrofolate cyclohydrolase / formyltetrahydrofolate synthetase: pug.

Reaction sequence 2 (genes listed for only part of it)
Step 1: L-Methionine => S-Adenosyl-L-methionine. Orthophosphate + Diphosphate + S-Adenosyl-L-methionine <=> ATP + L-Methionine + H2O (R00177, EC 2.5.1.6). Catalysed by S-adenosylmethionine synthetase: Sam-S (125763494).
Step 2: S-Adenosyl-L-methionine => S-Adenosyl-L-homocysteine. Reaction R04858. No gene is listed for this step.
Step 3: S-Adenosyl-L-homocysteine => L-Homocysteine. S-Adenosyl-L-homocysteine + H2O <=> Adenosine + L-Homocysteine (R00192, EC 3.13.2.1). Catalysed by adenosylhomocysteinase: 125767179, 125768178, 125770554.
Step 4: L-Serine + L-Homocysteine => L-Cystathionine. L-Serine + L-Homocysteine <=> L-Cystathionine + H2O (R01290, EC 4.2.1.22). Catalysed by cystathionine beta-synthase: 125763386.

Further reactions
  Sarcosine => Glycine. Sarcosine + Tetrahydrofolate + Electron-transferring flavoprotein <=> Glycine + 5,10-Methylenetetrahydrofolate + Reduced electron-transferring flavoprotein (R00611, EC 1.5.8.3). Catalysed by sarcosine dehydrogenase: Sardh (125767575).
  L-Cystathionine => L-Cysteine. L-Cystathionine + H2O <=> L-Cysteine + Ammonia + 2-Oxobutanoate (R01001, EC 4.4.1.1). Catalysed by cystathionine gamma-lyase: Cth (125769108).
  Betaine aldehyde => Betaine. Betaine aldehyde + NAD+ + H2O <=> Betaine + NADH + 2 H+ (R02565, EC 1.2.1.8). Catalysed by aldehyde dehydrogenase family 7 member A1: Aldh7A1 (125772824).
  Betaine aldehyde => Betaine. Betaine aldehyde + NADP+ + H2O <=> Betaine + NADPH + 2 H+ (R02566, EC 1.2.1.8). Catalysed by aldehyde dehydrogenase family 7 member A1: Aldh7A1.
  Tetrahydrofolate <=> 5,10-Methylenetetrahydrofolate. [Protein]-S8-aminomethyldihydrolipoyllysine + Tetrahydrofolate <=> Dihydrolipoylprotein + 5,10-Methylenetetrahydrofolate + Ammonia (R04125, EC 2.1.2.10). Catalysed by glycine cleavage system T protein (aminomethyltransferase): 125765947.
  5,10-Methylenetetrahydrofolate <=> Dihydrofolate. dUMP + 5,10-Methylenetetrahydrofolate <=> Dihydrofolate + dTMP (R02101, EC 2.1.1.45). Catalysed by thymidylate synthase: 125769973.
  Dihydrofolate <=> Tetrahydrofolate. Tetrahydrofolate + NAD+ <=> Dihydrofolate + NADH + H+ (R00936, EC 1.5.1.3). Catalysed by dihydrofolate reductase: Dhfr (125761888).
  Dihydrofolate <=> Tetrahydrofolate. Tetrahydrofolate + NADP+ <=> Dihydrofolate + NADPH + H+ (R00939, EC 1.5.1.3). Catalysed by dihydrofolate reductase: Dhfr.
  5,10-Methenyltetrahydrofolate => Folinic acid. Folinic acid <=> 5,10-Methenyltetrahydrofolate + H2O (R02300, EC 2.1.2.10). Catalysed by glycine cleavage system T protein (aminomethyltransferase): 125765947.
  Folinic acid => 5,10-Methenyltetrahydrofolate. ATP + Folinic acid + H+ <=> ADP + Orthophosphate + 5,10-Methenyltetrahydrofolate (R02301, EC 6.3.3.2). Catalysed by 5-formyltetrahydrofolate cyclo-ligase: Mthfs (125768919).
  5,10-Methenyltetrahydrofolate => Tetrahydrofolate. 5'-Phosphoribosylglycinamide + 5,10-Methenyltetrahydrofolate + H2O <=> 5'-Phosphoribosyl-N-formylglycinamide + Tetrahydrofolate (R04326, EC 2.1.2.2). Catalysed by phosphoribosylamine--glycine ligase / phosphoribosylglycinamide formyltransferase / phosphoribosylformylglycinamidine cyclo-ligase: Gart (125761955).
  10-Formyltetrahydrofolate => Tetrahydrofolate. 10-Formyltetrahydrofolate + NADP+ + H2O <=> Tetrahydrofolate + CO2 + NADPH + H+ (R00941, EC 1.5.1.6). Catalysed by formyltetrahydrofolate dehydrogenase: 125761117.
  10-Formyltetrahydrofolate <=> Tetrahydrofolate. 10-Formyltetrahydrofolate + 5'-Phosphoribosylglycinamide <=> Tetrahydrofolate + 5'-Phosphoribosyl-N-formylglycinamide (R04325, EC 2.1.2.2). Catalysed by phosphoribosylamine--glycine ligase / phosphoribosylglycinamide formyltransferase / phosphoribosylformylglycinamidine cyclo-ligase: Gart.
  10-Formyltetrahydrofolate <=> Tetrahydrofolate. 10-Formyltetrahydrofolate + 1-(5'-Phosphoribosyl)-5-amino-4-imidazolecarboxamide <=> Tetrahydrofolate + 1-(5'-Phosphoribosyl)-5-formamido-4-imidazolecarboxamide (R04560, EC 2.1.2.3). Catalysed by phosphoribosylaminoimidazolecarboxamide formyltransferase / IMP cyclohydrolase: 125761424.
  Glycine + S-Adenosyl-L-methionine => Sarcosine + S-Adenosyl-L-homocysteine. S-Adenosyl-L-methionine + Glycine <=> S-Adenosyl-L-homocysteine + Sarcosine (R00367, EC 2.1.1.20). Catalysed by glycine N-methyltransferase: 125765977.
  L-Homocysteine => L-Methionine. S-Methyl-L-methionine + L-Homocysteine <=> 2 L-Methionine (R11063, EC 2.1.1.10). Catalysed by homocysteine S-methyltransferase: 125765595.
  Folate => Tetrahydrofolate. Tetrahydrofolate + 2 NAD+ <=> Folate + 2 NADH + 2 H+ (R00937, EC 1.5.1.3). Catalysed by dihydrofolate reductase: Dhfr.
  Folate => Tetrahydrofolate. Tetrahydrofolate + 2 NADP+ <=> Folate + 2 NADPH + 2 H+ (R00940, EC 1.5.1.3). Catalysed by dihydrofolate reductase: Dhfr.
  Folate <=> Dihydrofolate. Dihydrofolate + NAD+ <=> Folate + NADH + H+ (R02235, EC 1.5.1.3). Catalysed by dihydrofolate reductase: Dhfr.
  Folate <=> Dihydrofolate. Dihydrofolate + NADP+ <=> Folate + NADPH + H+ (R02236, EC 1.5.1.3). Catalysed by dihydrofolate reductase: Dhfr.

Other genes on the map
  125762492: glycine dehydrogenase (decarboxylating), mitochondrial [K00281; EC 1.4.4.2]
  125767405: dihydrolipoyl dehydrogenase, mitochondrial [K00382; EC 1.8.1.4]
  ppl (125769402): glycine cleavage system H protein, mitochondrial [K02437]

Name of this pathway: One carbon pool by folate - Anopheles funestus (African malaria mosquito)
KEGG pathway afun00670
Class: Metabolism > Metabolism of cofactors and vitamins

Modules complete in this genome
  Methionine degradation (M00035)
  C1-unit interconversion, eukaryotes (M00141)
  Cysteine biosynthesis, homocysteine + serine => cysteine (M00338)
  Glycine cleavage system (M00621)
